One subsystem of AGORA2 Parabacteroides goldsteinii CL02T12C30, a genome-scale metabolic model of Parabacteroides goldsteinii CL02T12C30, version 2.01: 30 reactions and 43 genes.
Reactions are grouped by the subsystem they have in other AGORA2 strains.

- chorismate + L-glutamine => 4-amino-4-deoxychorismate + L-glutamate in the cytoplasm. 4-amino-4-deoxychorismate synthase (EC 2.6.1.85), encoded by 999418.3.1379_21.peg or 999418.3.4772_22.peg.
- 4-amino-4-deoxychorismate => 4-Aminobenzoate + H+ + Pyruvate in the cytoplasm. 4-aminobenzoate synthase (EC 4.1.3.38), encoded by 999418.3.4771.peg.
- 2-Amino-4-hydroxy-6-hydroxymethyl-7,8-dihydropteridine + 4-Aminobenzoate => Dihydropteroate + H2O in the cytoplasm. dihydropteroate synthase (EC 2.5.1.15), encoded by WP_009859986.1 or HMPREF1076_RS02570 or WP_009860092.1.
- ATP + Dihydropteroate + L-glutamate => ADP + 7,8-Dihydrofolate + H+ + phosphate in the cytoplasm. dihydrofolate synthase (EC 6.3.2.12), encoded by 999418.3.3548_11_19.peg.
- 7,8-Dihydrofolate + NADP+ <=> Folate + NADPH in the cytoplasm. dihydrofolate reductase (EC 1.5.1.3), encoded by WP_007654660.1 or HMPREF1076_RS13250 or HMPREF1076_RS09345 or WP_009860528.1 or WP_007653089.1 or HMPREF1076_RS08185.
- 7,8-Dihydrofolate + H+ + NADPH <=> NADP+ + 5,6,7,8-Tetrahydrofolate in the cytoplasm. Dihydrofolate Reductase (EC 1.5.1.3), encoded by 999418.3.1692_12.peg or 999418.3.1928_12.peg or 999418.3.2712_12.peg.
- 5-formyltetrahydrofolate(2-) + L-glutamate <=> H+ + N-Formyl-L-glutamate + 5,6,7,8-Tetrahydrofolate in the cytoplasm. 5-Formyltetrahydrofolate:L-glutamate N-formiminotransferase, encoded by WP_007657141.1 or HMPREF1076_RS19865.
- ATP + L-glutamate + 5,6,7,8-Tetrahydrofolate => ADP + H+ + phosphate + Tetrahydrofolyl-[Glu](2) in the cytoplasm. TetrahydrofolateL-glutamate gamma-ligase (ADP-forming) (EC 6.3.2.17), encoded by 999418.3.3548_11_19.peg.
- ATP + Formate + 5,6,7,8-Tetrahydrofolate => 10-Formyltetrahydrofolate + ADP + phosphate in the cytoplasm. Formate-Tetrahydrofolate Ligase (EC 6.3.2.17), encoded by K6V26_RS07060 [WP_007653523.1] or HMPREF1076_RS09400.
- 10-Formyltetrahydrofolate + ATP + 4 L-glutamate => 10-formyltetrahydrofolate-[Glu](5) + ADP + 3 H2O + H+ + phosphate in the cytoplasm. Folylpolyglutamate Synthetase (10Fthf) (EC 6.3.2.17), encoded by (WP_007656257.1 or HMPREF1076_RS17255) and HMPREF1076_RS17255.
- H2O + 5,10-Methenyltetrahydrofolate <=> 10-Formyltetrahydrofolate + H+ in the cytoplasm. Methenyltetrahydrofolate Cyclohydrolase (EC 3.5.4.9), encoded by HMPREF1076_RS09400 or K6V26_RS07060 [WP_007653523.1] or (HMPREF1076_RS11095 and HMPREF1076_RS11095).
- 5-Formiminotetrahydrofolate + L-glutamate <=> N-Formimidoyl-L-glutamate + H+ + 5,6,7,8-Tetrahydrofolate in the cytoplasm. Glutamate formiminotransferase (EC 2.1.2.5) @ Glutamate formyltransferase, encoded by WP_007655115.1 or HMPREF1076_RS14005 or HMPREF1076_RS19865 or WP_007657141.1.
- Glycine + NAD+ + 5,6,7,8-Tetrahydrofolate => CO2 + 5,10-Methylenetetrahydrofolate + NADH + Ammonium in the cytoplasm. Glycine Cleavage System (EC 2.1.2.10), encoded by HMPREF1076_RS05950 or purN [WP_009860669.1].
- 5-Methyltetrahydrofolate + NADP+ <=> 2 H+ + 5,10-Methylenetetrahydrofolate + NADPH in the cytoplasm. methylenetetrahydrofolate reductase NADPH2 (EC 1.5.1.20), encoded by HMPREF1076_RS22985.
- 5,10-Methylenetetrahydrofolate + NADP+ <=> 5,10-Methenyltetrahydrofolate + NADPH in the cytoplasm. Methylenetetrahydrofolate Dehydrogenase (NADP) (EC 1.5.1.5), encoded by HMPREF1076_RS11095 and HMPREF1076_RS11095.
- 5-formyltetrahydrofolate(2-) + H+ <=> H2O + 5,10-Methenyltetrahydrofolate in the cytoplasm. aminomethyltransferase, encoded by HMPREF1076_RS05950 or purN [WP_009860669.1].
- 5-Formiminotetrahydrofolate + 2 H+ <=> 5,10-Methenyltetrahydrofolate + Ammonium in the cytoplasm. Formiminotetrahydrofolate Cyclodeaminase (Ec 4.3.1.4) (EC 3.2.1.18), encoded by HMPREF1076_RS13995.
- N2-Formyl-N1-(5-phospho-D-ribosyl)glycinamide + 2 H+ + 5,6,7,8-Tetrahydrofolate <=> N1-(5-Phospho-D-ribosyl)glycinamide + H2O + 5,10-Methenyltetrahydrofolate in the cytoplasm. rxn03005, encoded by purN [WP_009860669.1] or HMPREF1076_RS05950.
- 2-Amino-4-hydroxy-6-hydroxymethyl-7,8-dihydropteridine diphosphate + 4-Aminobenzoate => Dihydropteroate + Diphosphate in the cytoplasm. dihydropteroate synthase (EC 2.5.1.15), encoded by 999418.3.521.peg.
- 7,8-dihydroneopterin 3-triphosphate(4-) + 3 H2O => Dihydroneopterin + 2 H+ + 3 phosphate in the cytoplasm. alkaline phosphatase (Dihydroneopterin) (EC 3.1.3.1), encoded by K6V26_RS07650 [WP_007659293.1] or HMPREF1076_RS25925 or HMPREF1076_RS12225 or HMPREF1076_RS24780 or WP_044246764.1.
- Dihydroneopterin => 2-Amino-4-hydroxy-6-hydroxymethyl-7,8-dihydropteridine + glycolaldehyde in the cytoplasm. dihydroneopterin aldolase (EC 4.1.2.25), encoded by 999418.3.2318_7.peg.
- 2-Amino-4-hydroxy-6-hydroxymethyl-7,8-dihydropteridine + ATP => 2-Amino-4-hydroxy-6-hydroxymethyl-7,8-dihydropteridine diphosphate + AMP + H+ in the cytoplasm. 2-amino-4-hydroxy-6-hydroxymethyldihydropteridine diphosphokinase (EC 2.7.6.3), encoded by 999418.3.143.peg or 999418.3.4861.peg.
- meso-2,6-Diaminoheptanedioate + H2O + NADP+ <=> H+ + L-2-Amino-6-oxopimelate + NADPH + Ammonium in the cytoplasm. Meso-diaminopimelate D-dehydrogenase (EC 1.4.1.16), encoded by 999418.3.4261.peg.
- 7,8-dihydroneopterin 3-triphosphate(4-) + H2O => Dihydroneopterin monophosphate + H+ + Diphosphate in the cytoplasm. Dihydroneopterin triphosphate pyrophosphatase (EC 3.6.1.-), no gene assigned.
- Dihydroneopterin monophosphate + H2O => Dihydroneopterin + phosphate in the cytoplasm. Dihydroneopterin monophosphate dephosphorylase (EC 3.6.1.-), no gene assigned.
- 5-formyltetrahydrofolate(2-) + ATP => ADP + 5,10-Methenyltetrahydrofolate + phosphate in the cytoplasm. 5-Formethyltetrahydrofolate Cyclo-Ligase (EC 6.3.3.2), encoded by HMPREF1076_RS11160 or WP_044245837.1 or guaA [WP_007657709.1].
- GTP + H2O => Formamidopyrimidine nucleoside triphosphate in the cytoplasm. GTP 7, 8-8, 9-Dihydrolase (EC 3.5.4.16), encoded by HMPREF1076_RS15865.
- Formamidopyrimidine nucleoside triphosphate + H2O => 2,5-Diaminopyrimidine nucleoside triphosphate + Formate + H+ in the cytoplasm. Formamidopyrimidine Nucleoside Triphosphate 7, 8-8, 9-Dihydrolase (EC 3.5.4.16), encoded by HMPREF1076_RS15865.
- 2,5-Diaminopyrimidine nucleoside triphosphate => 2,5-Diamino-6-(5-triphosphoryl-3,4-trihydroxy-2-oxopentyl)- amino-4-oxopyrimidine in the cytoplasm. GTP 7, 8-8, 9-Dihydrolase (EC 3.5.4.16), encoded by HMPREF1076_RS15865.
- 7,8-dihydroneopterin 3-triphosphate(4-) + H2O => 2,5-Diamino-6-(5-triphosphoryl-3,4-trihydroxy-2-oxopentyl)- amino-4-oxopyrimidine in the cytoplasm. 2-Amino-4-Hydroxy-6- (Erythro-1, 2, 3-Trihydroxypropyl) Dihydropteridine Triphosphate 7, 8-8, 9-Dihydrolase (EC 3.5.4.16), encoded by HMPREF1076_RS15865.

Subsystem: Folate metabolism